# Propanoate metabolism - Sphingosinicella microcystinivorans
KEGG pathway smic00640
Organism: Sphingosinicella microcystinivorans (Prokaryotes > Bacteria > Alphaproteobacteria > Sphingosinicella)
Projected from a reference pathway through KEGG orthologs, so not all of it need apply to this organism.
Class: Metabolism > Carbohydrate metabolism

Propanoyl-CoA metabolism, propanoyl-CoA => succinyl-CoA (module M00741, complete in this genome)
(1) Propanoyl-CoA => (S)-Methylmalonyl-CoA. ATP + Propanoyl-CoA + HCO3- <=> ADP + Orthophosphate + (S)-Methylmalonyl-CoA (R01859, EC 6.4.1.3). Catalysed by propionyl-CoA carboxylase alpha subunit: pccA (SmB9_16010); propionyl-CoA carboxylase beta subunit: SmB9_16070.
(2) (S)-Methylmalonyl-CoA <=> (R)-Methylmalonyl-CoA. (R)-Methylmalonyl-CoA <=> (S)-Methylmalonyl-CoA (R02765, EC 5.1.99.1). Catalysed by methylmalonyl-CoA/ethylmalonyl-CoA epimerase: SmB9_17060.
(3) (R)-Methylmalonyl-CoA <=> Succinyl-CoA (R00833, EC 5.4.99.2). Catalysed by methylmalonyl-CoA mutase: mcmA (SmB9_36660).

Further reactions
Propenoyl-CoA <=> 3-Hydroxypropionyl-CoA. 3-Hydroxypropionyl-CoA <=> Propenoyl-CoA + H2O (R03045, EC 4.2.1.17). Catalysed by 3-hydroxyacyl-CoA dehydrogenase / enoyl-CoA hydratase / 3-hydroxybutyryl-CoA epimerase: SmB9_27450.
3-Oxopropanoate => Acetyl-CoA. 3-Oxopropanoate + CoA + NAD+ <=> Acetyl-CoA + CO2 + NADH + H+ (R00705, EC 1.2.1.18, 1.2.1.27). Catalysed by malonate-semialdehyde dehydrogenase (acetylating) / methylmalonate-semialdehyde dehydrogenase: SmB9_35850.
3-Oxopropanoate => Acetyl-CoA. 3-Oxopropanoate + CoA + NADP+ <=> Acetyl-CoA + CO2 + NADPH + H+ (R00706, EC 1.2.1.18). Catalysed by malonate-semialdehyde dehydrogenase (acetylating) / methylmalonate-semialdehyde dehydrogenase: SmB9_35850.
Oxaloacetate + Propanoyl-CoA <=> 2-Methylcitrate. 2-Methylcitrate + CoA <=> Propanoyl-CoA + Oxaloacetate + H2O (R00931, EC 2.3.3.5). Catalysed by 2-methylcitrate synthase: SmB9_09860.
2-Methylcitrate => (Z)-But-2-ene-1,2,3-tricarboxylate. 2-Methylcitrate <=> (Z)-But-2-ene-1,2,3-tricarboxylate + H2O (R04424, EC 4.2.1.79). Catalysed by 2-methylcitrate dehydratase: SmB9_09850.
(2S,3R)-3-Hydroxybutane-1,2,3-tricarboxylate <=> Succinate. (2S,3R)-3-Hydroxybutane-1,2,3-tricarboxylate <=> Pyruvate + Succinate (R00409, EC 4.1.3.30). Catalysed by methylisocitrate lyase: prpB (SmB9_09870).
Propanoyl-CoA <=> Propionyladenylate. Propionyladenylate + CoA <=> AMP + Propanoyl-CoA (R00926, EC 6.2.1.1, 6.2.1.17). Catalysed by acetyl-CoA synthetase: acsA_1 (SmB9_08150), acsA_2 (SmB9_17230); propionyl-CoA synthetase: prpE (SmB9_01800).
Propionyladenylate <=> Propanoate. ATP + Propanoate <=> Diphosphate + Propionyladenylate (R01354, EC 6.2.1.1, 6.2.1.17). Catalysed by acetyl-CoA synthetase: acsA_1, acsA_2; propionyl-CoA synthetase: prpE.
Thiamin diphosphate + 2-Oxobutanoate => 2-(alpha-Hydroxypropyl)thiamine diphosphate. 2-Oxobutanoate + Thiamin diphosphate <=> 2-(alpha-Hydroxypropyl)thiamine diphosphate + CO2 (R10996, EC 1.2.4.4). Catalysed by 2-oxoisovalerate dehydrogenase E1 component subunit alpha: bkdA1 (SmB9_02010); 2-oxoisovalerate dehydrogenase E1 component subunit beta: bkdA2 (SmB9_02020); 2-oxoisovalerate dehydrogenase E1 component: SmB9_16910.
2-(alpha-Hydroxypropyl)thiamine diphosphate + Enzyme N6-(lipoyl)lysine <=> Enzyme N6-(S-propyldihydrolipoyl)lysine + Thiamin diphosphate (R10997, EC 1.2.4.4). Catalysed by 2-oxoisovalerate dehydrogenase E1 component subunit alpha: bkdA1; 2-oxoisovalerate dehydrogenase E1 component subunit beta: bkdA2; 2-oxoisovalerate dehydrogenase E1 component: SmB9_16910.
Enzyme N6-(S-propyldihydrolipoyl)lysine => Enzyme N6-(dihydrolipoyl)lysine + Propanoyl-CoA. Propanoyl-CoA + Enzyme N6-(dihydrolipoyl)lysine <=> CoA + Enzyme N6-(S-propyldihydrolipoyl)lysine (R10998, EC 2.3.1.168). Catalysed by 2-oxoisovalerate dehydrogenase E2 component (dihydrolipoyl transacylase): bkdB (SmB9_02030).
Enzyme N6-(dihydrolipoyl)lysine => Enzyme N6-(lipoyl)lysine. Enzyme N6-(dihydrolipoyl)lysine + NAD+ <=> Enzyme N6-(lipoyl)lysine + NADH + H+ (R07618, EC 1.8.1.4). Catalysed by dihydrolipoyl dehydrogenase: SmB9_26330, lpdA1 (SmB9_22350).
Propenoyl-CoA => Propanoyl-CoA. Propanoyl-CoA + NADP+ <=> Propenoyl-CoA + NADPH + H+ (R00919, EC 1.3.1.-). Catalysed by acrylyl-CoA reductase (NADPH): SmB9_21620.
3-Oxopropanoate <=> beta-Alanine. L-Alanine + 3-Oxopropanoate <=> Pyruvate + beta-Alanine (R00907, EC 2.6.1.18). Catalysed by beta-alanine--pyruvate transaminase: SmB9_21660.
Acetyl-CoA => Malonyl-CoA. ATP + Acetyl-CoA + HCO3- <=> ADP + Orthophosphate + Malonyl-CoA (R00742, EC 6.4.1.2). Catalysed by acetyl-CoA carboxylase, biotin carboxylase subunit: SmB9_19360; acetyl-CoA carboxylase carboxyl transferase subunit alpha: accA (SmB9_35990); acetyl-CoA carboxylase carboxyl transferase subunit beta: accD (SmB9_14750); acetyl-CoA carboxylase biotin carboxyl carrier protein: SmB9_19370.
(S)-Methylmalonate semialdehyde => Propanoyl-CoA. (S)-Methylmalonate semialdehyde + CoA + NAD+ <=> Propanoyl-CoA + CO2 + NADH + H+ (R00935, EC 1.2.1.27). Catalysed by malonate-semialdehyde dehydrogenase (acetylating) / methylmalonate-semialdehyde dehydrogenase: SmB9_35850.
Succinate <=> Succinyl-CoA. ATP + Succinate + CoA <=> ADP + Orthophosphate + Succinyl-CoA (R00405, EC 6.2.1.5). Catalysed by succinyl-CoA synthetase alpha subunit: sucD (SmB9_22310); succinyl-CoA synthetase beta subunit: sucC (SmB9_22300).

Modules complete in this genome
Propanoyl-CoA metabolism, propanoyl-CoA => succinyl-CoA (M00741)
Methylcitrate cycle (M00982)
